Riboflavin biosynthesis in Thermaerobacter subterraneus DSM 13965

Class: Cofactor biosynthesis. Proteins placed by automatic annotation (unreviewed entries).

Sub-pathway: 2-hydroxy-3-oxobutyl phosphate from D-ribulose 5-phosphate
Step 1 of 1: 3,4-dihydroxy-2-butanone-4-phosphate synthase (EC 4.1.99.12); GTP cyclohydrolase II (EC 3.5.4.25); riboflavin synthase (EC 2.5.1.9). Genes: ribBA (ThesuDRAFT_01452, K6Q354)
  D-ribulose 5-phosphate = (2S)-2-hydroxy-3-oxobutyl phosphate + formate + H(+) [RHEA:18457]
  GTP + 4 H2O = 2,5-diamino-6-hydroxy-4-(5-phosphoribosylamino)-pyrimidine + formate + 2 phosphate + 3 H(+) [RHEA:23704]
  2 6,7-dimethyl-8-(1-D-ribityl)lumazine + H(+) = 5-amino-6-(D-ribitylamino)uracil + riboflavin [RHEA:20772]

Sub-pathway: 5-amino-6-(D-ribitylamino)uracil from GTP
Step 2 of 4: diaminohydroxyphosphoribosylaminopyrimidine deaminase (EC 3.5.4.26); 5-amino-6-(5-phosphoribosylamino)uracil reductase (EC 1.1.1.193). Genes: ThesuDRAFT_01451 (K6PRW1)
  2,5-diamino-6-hydroxy-4-(5-phosphoribosylamino)-pyrimidine + H2O + H(+) = 5-amino-6-(5-phospho-D-ribosylamino)uracil + NH4(+) [RHEA:21868]
  5-amino-6-(5-phospho-D-ribitylamino)uracil + NADP(+) = 5-amino-6-(5-phospho-D-ribosylamino)uracil + NADPH + H(+) [RHEA:17845]

Sub-pathway: riboflavin from 2-hydroxy-3-oxobutyl phosphate and 5-amino-6-(D-ribitylamino)uracil
Step 1 of 2: 6,7-dimethyl-8-ribityllumazine synthase (EC 2.5.1.78). Genes: ribH (ThesuDRAFT_01453, K6Q3N0)
  (2S)-2-hydroxy-3-oxobutyl phosphate + 5-amino-6-(D-ribitylamino)uracil = 6,7-dimethyl-8-(1-D-ribityl)lumazine + phosphate + 2 H2O + H(+) [RHEA:26152]
